One subsystem of phaeogem Pleurocladia lacustris, a genome-scale metabolic model of Pleurocladia lacustris: 4 reactions and 4 genes.

1. L-Glutamate:NAD+ oxidoreductase (deaminating)
   NAD(P)+ + H2O + L-glutamate <-> NAD(P)H + 2-oxoglutarate + ammonium + H+  (cytosol)
   Genes: P_lacustris_contig976_16073_1

2. Ornithine--oxo-glutarate aminotransferase
   L-ornithine + 2-oxoglutarate <-> L-glutamate + L-glutamate-5-semialdehyde  (cytosol)
   Genes: P_lacustris_contig1366_2588_1

3. ATP:L-glutamate 5-phosphotransferase
   L-glutamate + ATP -> γ-L-glutamyl 5-phosphate + ADP  (cytosol)
   Genes: (P_lacustris_contig588_12360_1) or (P_lacustris_contig1649_4141_1)

4. L-Glutamate-5-semialdehyde:NADP+ 5-oxidoreductase (phosphorylationg)
   γ-L-glutamyl 5-phosphate + NADPH + H+ -> L-glutamate-5-semialdehyde + phosphate + NADP+  (cytosol)
   Genes: P_lacustris_contig1649_4141_1

Subsystem: L-ornithine biosynthesis II